EMBL GEMs Mucilaginibacter pineti 47C3B: genome-scale metabolic model of Mucilaginibacter pineti 47C3B
Built automatically with CarveMe from the RefSeq genome (Machado et al. 2018, PMID 30192979).

The model has 1609 reactions, 1182 metabolites and 755 genes. Metabolites by compartment: cytosol 831, periplasm 199, extracellular space 152.
The model file names no subsystems; reactions are grouped by the subsystem or pathway that their identifiers have in BiGG, VMH, KEGG or MetaCyc, so a group may be only a fragment of its pathway.

Subsystems (reactions, genes):
- Exchange and demand reactions: 150, 0
- Glycerophospholipid metabolism: 126, 15
- Cofactor and Prosthetic Group Biosynthesis: 112, 96
- Transport, Inner Membrane: 110, 46
- Nucleotide Salvage Pathway: 95, 48
- Cell Envelope Biosynthesis: 86, 38
- Alternate Carbon Metabolism: 83, 80
- Lipopolysaccharide Biosynthesis / Recycling: 75, 34
- Transport, Outer Membrane Porin: 72, 3
- Transport: 58, 34
- Membrane Lipid Metabolism: 44, 19
- Transport, extracellular: 34, 17
- Glycolysis / Gluconeogenesis: 25, 35
- Murein Recycling: 24, 15
- Inorganic Ion Transport and Metabolism: 24, 16
- Arginine and proline metabolism: 22, 18
- Purine and Pyrimidine Biosynthesis: 22, 21
- Reactions with no subsystem: 20, 15
- Methionine Metabolism: 19, 19
- Transport, Outer Membrane: 18, 6
- Valine, leucine, and isoleucine metabolism: 17, 13
- Tyrosine, Tryptophan, and Phenylalanine Metabolism: 17, 20
- Lysine metabolism: 16, 9
- Oxidative Phosphorylation: 15, 25
- Histidine metabolism: 14, 13
- Folate Metabolism: 13, 9
- Murein Biosynthesis: 12, 8
- Cysteine Metabolism: 12, 18
- Nitrogen metabolism: 11, 7
- Threonine and Lysine Metabolism: 11, 17
- Pentose phosphate pathway: 11, 16
- Citric Acid Cycle: 10, 13
- Amino acids and related molecules: 10, 8
- Glycine and Serine Metabolism: 9, 12
- Membrane Metabolism: 9, 3
- 4 hydroxyphenylacetate catabolism: 7, 2
- Aromatic Compounds Degradation, B Ketoadipate pathway: 7, 2
- Pyruvate metabolism: 7, 7
- Alanine and Aspartate Metabolism: 7, 10
- NAD Metabolism: 7, 4
- Fatty acid synthesis: 6, 2
- Xylan Metabolism: 6, 2
- Lipids: 5, 4
- Sulfur metabolism: 5, 4
- Methylglyoxal Metabolism: 5, 6
- Pyrimidine metabolism: 5, 4
- Vitamins and Cofactor Biosynthesis: 5, 6
- Carbohydrates and related molecules: 5, 5
- Glutamate metabolism: 5, 6
- Anaplerotic Reactions: 5, 8
- Galactose metabolism: 4, 3
- Butanoate metabolism: 4, 8
- Lysine biosynthesis: 4, 3
- Nucleotide Metabolism: 4, 4
- Central Metabolism: 4, 9
- Riboflavin metabolism: 3, 3
- TCA cycle: 3, 5
- Amino Acid Metabolism: 3, 2
- Glycine, serine, alanine, and threonine metabolism: 3, 2
- Fructose and mannose metabolism: 3, 5
- Mannan Metabolism: 3, 1
- PHAs Metabolism: 2, 1
- Fatty Acid Degradation: 2, 2
- Nucleotides and nucleic acids: 2, 2
- Nucleotides: 2, 3
- Glycerolipid metabolism: 2, 3
- Redox Metabolism: 2, 2
- Purine metabolism: 2, 1
- Starch and sucrose metabolism: 2, 2
- cyanophycin metabolism: 2, 2
- Membrane bioenergetics: 2, 1
- Folate biosynthesis: 2, 1
- Polyprenyl Metabolism: 2, 1
- Fatty Acid Metabolism: 2, 1
- Energy Metabolism: 2, 0
- Glucan Metabolism: 2, 2
- Laminarine Metabolism: 2, 2
- Biomass and maintenance functions: 2, 3
- Gluconeogenesis: 2, 1
- Respiration: 2, 2
- 1 2 Propanediol Catabolism: 1, 0
- Benzoate degradation: 1, 0
- Urea cycle and metabolism of amino groups: 1, 1
- Pentose and glucuronate interconversions: 1, 1
- Carbohydrate Metabolism: 1, 1
- Pyruvate Met: 1, 1
- IMP Biosynthesis: 1, 2
- Starch metabolism: 1, 1
- Phenylalanine, tyrosine and tryptophan biosynthesis: 1, 2
- Transport, ABC system: 1, 0
- Alternate Carbon and Nitrogen source, Amines and Polyamines Metabolism: 1, 1
- UTP/CTP de novo Synthesis: 1, 1
- Tetrahydrobiopterin: 1, 1
- Fatty acid activation: 1, 1
- Methane metabolism: 1, 2
- Photosynthesis: 1, 0
- Glycolysis: 1, 2
- Glycine, serine and threonine metabolism: 1, 0
- One carbon pool by folate: 1, 2
- Glyoxylate and dicarboxylate metabolism: 1, 1
- Glycogen Metabolism: 1, 1
- Glutathione metabolism: 1, 2
- Tyrosine metabolism: 1, 1
- Terpenoid backbone biosynthesis: 1, 1
- Citrate cycle (TCA cycle): 1, 1
- Fatty acid elongation: 1, 2
- Inositol phosphate metabolism: 1, 1
- Other: 1, 0
- Nitrite metabolism: 1, 1
- Arabinogalactan biosynthesis: 1, 1
- Photorespiration/Glyoxylate Degredation: 1, 1
- Homogentisate Pathway: 1, 1
- Propanoate metabolism: 1, 2
- Vitamin B6 metabolism: 1, 1
- Pyridoxine Metabolism: 1, 1
- Alternate Carbon source: 1, 0
- Secondary transporters: 1, 1
- Glycogen and sucrose metabolism: 1, 1
- Cofactor and Prosthetic Group Metabolism: 1, 7
- Tryptophan metabolism: 1, 1

Biomass reaction Biomass reaction: 0.000215957 10-Formyltetrahydrofolate + 0.497466 L-Alanine + 0.000215957 S-Adenosyl-L-methionine + 0.286451 L-Arginine + 0.233442 L-Asparagine + 0.233442 L-Aspartate + 52.4155 ATP + 0.00504062 Calcium + 0.00504062 Chloride + 0.000557809 Coenzyme A + 9.68419e-05 Co2+ + 0.129292 CTP + 0.000686609 Cu2+ + 0.0886878 L-Cysteine + 0.0253397 DATP + 0.0261638 DCTP + 0.0261638 DGTP + 0.0253397 DTTP + 0.000215957 Flavin adenine dinucleotide oxidized + 0.00650293 Fe2+ + 0.00756142 Fe3+ + 0.254849 L-Glutamine + 0.254849 L-Glutamate + 0.59329 Glycine + 0.208303 GTP + 47.0666 H2O + 0.0917461 L-Histidine + 0.281354 L-Isoleucine + 0.189029 Potassium + 0.436303 L-Leucine + 0.332324 L-Lysine + 0.148832 L-Methionine + 0.00840103 Magnesium + 0.000215957 5,10-Methylenetetrahydrofolate + 0.000669178 Mn2+ + 9.68419e-05 Menaquinol 8 + 0.00177318 Nicotinamide adenine dinucleotide + 0.000432883 Nicotinamide adenine dinucleotide phosphate + 0.179414 L-Phenylalanine + 0.214074 L-Proline + 0.000215957 Pyridoxal 5'-phosphate + 0.000215957 Riboflavin + 0.208977 L-Serine + 0.004201 Sulfate + 0.000215957 5,6,7,8-Tetrahydrofolate + 0.000215957 Thiamine diphosphate + 0.245675 L-Threonine + 0.0550478 L-Tryptophan + 0.133541 L-Tyrosine + 0.0968419 Undecaprenyl-diphospho-N-acetylmuramoyl-(N-acetylglucosamine)-L-ala-D-glu-meso-2,6-diaminopimeloyl-D-ala-D-ala + 0.139553 UTP + 0.409798 L-Valine + 0.000330231 Zinc => 52.2462 ADP + 52.2462 H+ + 52.242 Phosphate + 0.749462 Diphosphate